Pathway: Ubiquinone and other terpenoid-quinone biosynthesis - Macrococcoides caseolyticum
KEGG pathway mcl00130
Organism: Macrococcoides caseolyticum (Prokaryotes > Bacteria > Bacilli > Macrococcoides)
Genes are placed on KEGG's reference pathway by orthology. The organism may not use every step.
Class: Metabolism > Metabolism of cofactors and vitamins

[Menaquinone biosynthesis, chorismate (+ polyprenyl-PP) => menaquinol (module M00116, complete in this genome)]
Step 1: Chorismate <=> Isochorismate (R01717, EC 5.4.4.2). Catalysed by menaquinone-specific isochorismate synthase: MCCL_1508.
Step 2: Isochorismate => 2-Succinyl-5-enolpyruvyl-6-hydroxy-3-cyclohexene-1-carboxylate. Isochorismate + 2-Oxoglutarate <=> 2-Succinyl-5-enolpyruvyl-6-hydroxy-3-cyclohexene-1-carboxylate + CO2 (R08165, EC 2.2.1.9). Catalysed by 2-succinyl-5-enolpyruvyl-6-hydroxy-3-cyclohexene-1-carboxylate synthase: menD (MCCL_1507).
Step 3: 2-Succinyl-5-enolpyruvyl-6-hydroxy-3-cyclohexene-1-carboxylate => (1R,6R)-6-Hydroxy-2-succinylcyclohexa-2,4-diene-1-carboxylate. 2-Succinyl-5-enolpyruvyl-6-hydroxy-3-cyclohexene-1-carboxylate <=> (1R,6R)-6-Hydroxy-2-succinylcyclohexa-2,4-diene-1-carboxylate + Pyruvate (R08166, EC 4.2.99.20). Catalysed by 2-succinyl-6-hydroxy-2,4-cyclohexadiene-1-carboxylate synthase: MCCL_1506.
Step 4: (1R,6R)-6-Hydroxy-2-succinylcyclohexa-2,4-diene-1-carboxylate => 2-Succinylbenzoate. 2-Succinylbenzoate + H2O <=> (1R,6R)-6-Hydroxy-2-succinylcyclohexa-2,4-diene-1-carboxylate (R04031, EC 4.2.1.113). Catalysed by o-succinylbenzoate synthase: MCCL_1503.
Step 5: 2-Succinylbenzoate => 2-Succinylbenzoyl-CoA. ATP + 2-Succinylbenzoate + CoA <=> AMP + Diphosphate + 2-Succinylbenzoyl-CoA (R04030, EC 6.2.1.26). Catalysed by o-succinylbenzoate---CoA ligase: MCCL_1504.
Step 6: 2-Succinylbenzoyl-CoA <=> 1,4-Dihydroxy-2-naphthoyl-CoA. 2-Succinylbenzoyl-CoA <=> 1,4-Dihydroxy-2-naphthoyl-CoA + H2O (R07263, EC 4.1.3.36). Catalysed by naphthoate synthase: menB (MCCL_1505).
Step 7: 1,4-Dihydroxy-2-naphthoyl-CoA => 1,4-Dihydroxy-2-naphthoate. 1,4-Dihydroxy-2-naphthoyl-CoA + H2O <=> 1,4-Dihydroxy-2-naphthoate + CoA (R07262, EC 3.1.2.28). Catalysed by 1,4-dihydroxy-2-naphthoyl-CoA hydrolase: MCCL_0571.
Step 8: 1,4-Dihydroxy-2-naphthoate + all-trans-Polyprenyl diphosphate => Demethylmenaquinol. all-trans-Polyprenyl diphosphate + 1,4-Dihydroxy-2-naphthoate <=> Demethylmenaquinol + Diphosphate + CO2 (R10757, EC 2.5.1.74). Catalysed by 1,4-dihydroxy-2-naphthoate polyprenyltransferase: menA (MCCL_1509).
Step 9: Demethylmenaquinol => Menaquinol. Demethylmenaquinol + S-Adenosyl-L-methionine <=> Menaquinol + S-Adenosyl-L-homocysteine (R09736, EC 2.1.1.163). Catalysed by demethylmenaquinone methyltransferase / 2-methoxy-6-polyprenyl-1,4-benzoquinol methylase: menG (MCCL_1122).

[Further reactions]
- 2-Methoxy-6-all-trans-polyprenyl-1,4-benzoquinol => 5-Methoxy-2-methyl-3-(all-trans-polyprenyl)benzene-1,4-diol. S-Adenosyl-L-methionine + 2-Methoxy-6-all-trans-polyprenyl-1,4-benzoquinol <=> S-Adenosyl-L-homocysteine + 5-Methoxy-2-methyl-3-(all-trans-polyprenyl)benzene-1,4-diol (R09737, EC 2.1.1.201). Catalysed by demethylmenaquinone methyltransferase / 2-methoxy-6-polyprenyl-1,4-benzoquinol methylase: menG.
- 2-Polyprenyl-6-methoxy-1,4-benzoquinone + S-Adenosyl-L-methionine <=> 2-Polyprenyl-3-methyl-6-methoxy-1,4-benzoquinone + S-Adenosyl-L-homocysteine (R08774). Catalysed by demethylmenaquinone methyltransferase / 2-methoxy-6-polyprenyl-1,4-benzoquinol methylase: menG.

[Modules complete in this genome]
- Menaquinone biosynthesis, chorismate (+ polyprenyl-PP) => menaquinol (M00116)
